A KEGG organism pathway
Organism: Oligella ureolytica (Prokaryotes > Bacteria > Betaproteobacteria > Oligella)
Derived from the reference map by orthology, which does not show that the pathway is active here.

Reactions
  L-Aspartate => 4-Phospho-L-aspartate. ATP + L-Aspartate <=> ADP + 4-Phospho-L-aspartate (R00480, EC 2.7.2.4). Catalysed by aspartate kinase: I6G29_02695.
  Sulfate => Adenylyl sulfate. ATP + Sulfate <=> Diphosphate + Adenylyl sulfate (R00529, EC 2.7.7.4). Catalysed by sulfate adenylyltransferase subunit 1: I6G29_06590; sulfate adenylyltransferase subunit 2: cysD (I6G29_06585); sulfate adenylyltransferase: I6G29_09070.
  Pyruvate + L-Aspartate 4-semialdehyde => (2S,4S)-4-Hydroxy-2,3,4,5-tetrahydrodipicolinate. L-Aspartate 4-semialdehyde + Pyruvate <=> (2S,4S)-4-Hydroxy-2,3,4,5-tetrahydrodipicolinate + H2O (R10147, EC 4.3.3.7). Catalysed by 4-hydroxy-tetrahydrodipicolinate synthase: I6G29_11720.
  (2S,4S)-4-Hydroxy-2,3,4,5-tetrahydrodipicolinate => 2,3,4,5-Tetrahydrodipicolinate. 2,3,4,5-Tetrahydrodipicolinate + NAD+ + H2O <=> (2S,4S)-4-Hydroxy-2,3,4,5-tetrahydrodipicolinate + NADH + H+ (R04198, EC 1.17.1.8). Catalysed by 4-hydroxy-tetrahydrodipicolinate reductase: dapB (I6G29_03170).
  (2S,4S)-4-Hydroxy-2,3,4,5-tetrahydrodipicolinate => 2,3,4,5-Tetrahydrodipicolinate. 2,3,4,5-Tetrahydrodipicolinate + NADP+ + H2O <=> (2S,4S)-4-Hydroxy-2,3,4,5-tetrahydrodipicolinate + NADPH + H+ (R04199, EC 1.17.1.8). Catalysed by 4-hydroxy-tetrahydrodipicolinate reductase: dapB.
  (S)-4-Hydroxymandelate => 4-Hydroxyphenylglyoxylate. (S)-4-Hydroxymandelate + Oxygen <=> 4-Hydroxyphenylglyoxylate + Hydrogen peroxide (R06633, EC 1.1.3.46). Catalysed by 4-hydroxymandelate oxidase: I6G29_10405.

Other genes on the map
  asd (I6G29_00315): aspartate-semialdehyde dehydrogenase [K00133; EC 1.2.1.11]

Name of this pathway: Monobactam biosynthesis - Oligella ureolytica
KEGG pathway oue00261
Class: Metabolism > Biosynthesis of other secondary metabolites
